K4B9S4
Organism: Solanum lycopersicum

Receptors in cell-cell communication lists:
K4BNZ9: listed by PlantPhoneDB; from orthologs